Cholinergic synapse - Mesocricetus auratus (golden hamster)
KEGG pathway maua04725
Organism: Mesocricetus auratus (golden hamster) (Eukaryotes > Animals > Mammals > Rodents)
Projected from a reference pathway through KEGG orthologs, so not all of it need apply to this organism.
Class: Organismal Systems > Nervous system

Interactions and regulation (reference wiring, genes placed by orthology)
Calcium cation activates Prkca/Prkcb/Prkcg.
Acetylcholine activates Chrm2, Chrm4, Chrna7, Chrm1/Chrm3/Chrm5, Chrm5, Chrm3, Chrm1 and Chrna7 group (Chrna7, Chrna4, Chrnb2, Chrna3, Chrnb4, Chrna6).
Chrm2 activates Gnai1 group (Gnai1, Gnai3, Gnai2, Gnao1, Gnb1, Gnb2, Gnb3, Gnb4, Gnb5, Gng2, Gng3, Gng4, Gng5, Gng7, Gng8, Gng10, Gng11, Gng14, Gng12, Gng13, Gngt1, Gngt2, 121133917 [GNG10], 121135971 [GNG10], 121143991 [GNG10]).
Gnai1 group inhibits Cacna1a/Cacna1b.
Chrm4 activates Gnai1 group.
Chrm1 activates Gnaq/Gna11.
Gnaq/Gna11 activates Plcb1 group (Plcb1, Plcb3, Plcb4, Plcb2).
Plcb1 group activates D-myo-Inositol 1,4,5-trisphosphate and Diacylglycerol.
Diacylglycerol activates Prkca/Prkcb/Prkcg.
D-myo-Inositol 1,4,5-trisphosphate activates Itpr1/Itpr2/Itpr3.
Chrm3 activates Gnaq/Gna11.
Chrm5 activates Gnaq/Gna11.
Gnai1 group activates Kcnj3/Kcnj6 and Pik3cg/Pik3r6/Pik3r5.
Gnai1 group inhibits Adcy1 group (Adcy1, Adcy2, Adcy3, Adcy4, Adcy5, Adcy6, Adcy7, Adcy8, Adcy9).
Pik3cg/Pik3r6/Pik3r5 indirectly activates Hras group (Hras, Kras, Nras, 121137054 [NRAS]).
Hras group indirectly activates Map2k1.
Map2k1 activates Mapk1/Mapk3 by phosphorylation.
Mapk1/Mapk3 activates Fos.
Adcy1 group activates 3',5'-Cyclic AMP.
3',5'-Cyclic AMP activates Prkaca/Prkacb.
Prkaca/Prkacb activates Sodium cation/Calcium cation.
Prkaca/Prkacb activates Adcy1 group.
Prkaca/Prkacb indirectly activates Mapk1/Mapk3.
Sodium cation/Calcium cation activates Camk2g group (Camk2g, Camk2d, Camk2b, Camk2a, Camk4) and Fyn.
Fyn activates Pik3cb group (Pik3cb, Pik3cd, Pik3ca, Pik3r2, Pik3r1, 101831400 [PIK3R1_2_3]).
Pik3cb group activates Akt1/Akt3/Akt2 by phosphorylation.
Akt1/Akt3/Akt2 activates Bcl2.
Camk2g group indirectly activates Mapk1/Mapk3.
Mapk1/Mapk3 indirectly activates Creb1 group (Creb1, Atf4, Creb3l3, Creb3l4, Creb3, Creb3l1, Creb3l2, Creb5).
Chrna7 group activates Jak2.
Jak2 activates Pik3cb group.

Genes
Chat (101829899): choline O-acetyltransferase isoform X1 [K00623; EC 2.3.1.6]
Pik3cb (101823280): phosphatidylinositol 4,5-bisphosphate 3-kinase catalytic subunit beta isoform [K00922; EC 2.7.1.153]
Pik3cd (101828739): phosphatidylinositol 4,5-bisphosphate 3-kinase catalytic subunit delta isoform isoform X4 [K00922; EC 2.7.1.153]
Pik3ca (101843471): phosphatidylinositol 4,5-bisphosphate 3-kinase catalytic subunit alpha isoform [K00922; EC 2.7.1.153]
Ache (101829909): acetylcholinesterase isoform X2 [K01049; EC 3.1.1.7]
Bcl2 (101833785): apoptosis regulator Bcl-2 [K02161]
Pik3r2 (101829045): phosphatidylinositol 3-kinase regulatory subunit beta isoform X2 [K02649]
101831400: phosphatidylinositol 3-kinase regulatory subunit gamma isoform X1 [K02649]
Pik3r1 (101835039): phosphatidylinositol 3-kinase regulatory subunit alpha isoform X1 [K02649]
Prkca (101837515): protein kinase C alpha type isoform X1 [K02677; EC 2.7.11.13]
Hras (101838968): GTPase HRas isoform X1 [K02833]
Chrm1 (101828505): muscarinic acetylcholine receptor M1 [K04129]
Chrm2 (101844151): muscarinic acetylcholine receptor M2 [K04130]
Chrm3 (101827236): muscarinic acetylcholine receptor M3 [K04131]
Chrm4 (101839693): muscarinic acetylcholine receptor M4 [K04132]
Chrm5 (101827372): muscarinic acetylcholine receptor M5 [K04133]
Cacna1a (101838455): LOW QUALITY PROTEIN: voltage-dependent P/Q-type calcium channel subunit alpha-1A [K04344]
Prkaca (101840885): cAMP-dependent protein kinase catalytic subunit alpha isoform X1 [K04345; EC 2.7.11.11]
Prkacb (101841299): cAMP-dependent protein kinase catalytic subunit beta isoform X1 [K04345; EC 2.7.11.11]
Gng14 (101837924): putative guanine nucleotide-binding protein G(I)/G(S)/G(O) subunit gamma-14 [K04347]
Gng12 (101844364): guanine nucleotide-binding protein G(I)/G(S)/G(O) subunit gamma-12 [K04347]
Map2k1 (101831139): dual specificity mitogen-activated protein kinase kinase 1 isoform X1 [K04368; EC 2.7.12.2]
Mapk1 (101825943): mitogen-activated protein kinase 1 [K04371; EC 2.7.11.24]
Mapk3 (101841668): LOW QUALITY PROTEIN: mitogen-activated protein kinase 3 [K04371; EC 2.7.11.24]
Atf4 (101834246): cyclic AMP-dependent transcription factor ATF-4 [K04374]
Fos (101831721): proto-oncogene c-Fos [K04379]
Jak2 (101831977): tyrosine-protein kinase JAK2 [K04447; EC 2.7.10.2]
Akt1 (101825464): RAC-alpha serine/threonine-protein kinase [K04456; EC 2.7.11.1]
Akt3 (101840296): RAC-gamma serine/threonine-protein kinase [K04456; EC 2.7.11.1]
Akt2 (101842312): RAC-beta serine/threonine-protein kinase isoform X1 [K04456; EC 2.7.11.1]
Camk2g (101830635): calcium/calmodulin-dependent protein kinase type II subunit gamma isoform X5 [K04515; EC 2.7.11.17]
Camk2d (101833285): calcium/calmodulin-dependent protein kinase type II subunit delta isoform X1 [K04515; EC 2.7.11.17]
Camk2b (101833722): calcium/calmodulin-dependent protein kinase type II subunit beta isoform X13 [K04515; EC 2.7.11.17]
Camk2a (101841273): calcium/calmodulin-dependent protein kinase type II subunit alpha isoform X1 [K04515; EC 2.7.11.17]
Gnao1 (101830536): guanine nucleotide-binding protein G(o) subunit alpha isoform X2 [K04534]
Gnb1 (101843384): guanine nucleotide-binding protein G(I)/G(S)/G(T) subunit beta-1 [K04536]
Gnb2 (101832216): guanine nucleotide-binding protein G(I)/G(S)/G(T) subunit beta-2 [K04537]
Gnb4 (101842944): guanine nucleotide-binding protein subunit beta-4 [K04538]
Gnb5 (101839471): guanine nucleotide-binding protein subunit beta-5 [K04539]
Gng3 (101825356): guanine nucleotide-binding protein G(I)/G(S)/G(O) subunit gamma-3 [K04540]
Gng4 (101830234): guanine nucleotide-binding protein G(I)/G(S)/G(O) subunit gamma-4 [K04541]
Gng5 (106022105): guanine nucleotide-binding protein G(I)/G(S)/G(O) subunit gamma-5 [K04542]
Gng7 (101824998): guanine nucleotide-binding protein G(I)/G(S)/G(O) subunit gamma-7 [K04543]
Gng8 (101837670): guanine nucleotide-binding protein G(I)/G(S)/G(O) subunit gamma-8 [K04544]
Gng10 (101844067): guanine nucleotide-binding protein G(I)/G(S)/G(O) subunit gamma-10 [K04545]
121133917: guanine nucleotide-binding protein G(I)/G(S)/G(O) subunit gamma-10 [K04545]
121135971: guanine nucleotide-binding protein G(I)/G(S)/G(O) subunit gamma-10 [K04545]
121143991: guanine nucleotide-binding protein G(I)/G(S)/G(O) subunit gamma-10 [K04545]
Gng11 (101825958): guanine nucleotide-binding protein G(I)/G(S)/G(O) subunit gamma-11 [K04546]
Gng13 (101841484): guanine nucleotide-binding protein G(I)/G(S)/G(O) subunit gamma-13 [K04547]
Gngt1 (101825697): guanine nucleotide-binding protein G(T) subunit gamma-T1 [K04548]
Gngt2 (101827062): guanine nucleotide-binding protein G(I)/G(S)/G(O) subunit gamma-T2 [K04549]
Gnai1 (101828746): guanine nucleotide-binding protein G(i) subunit alpha-1 [K04630]
Gnai3 (101831676): guanine nucleotide-binding protein G(i) subunit alpha-3 [K04630]
Gnai2 (101832028): guanine nucleotide-binding protein G(i) subunit alpha-2 [K04630]
Gnaq (101825355): guanine nucleotide-binding protein G(q) subunit alpha [K04634]
Gna11 (101839416): guanine nucleotide-binding protein subunit alpha-11 [K04635]
Chrna3 (101840797): nicotinic acetylcholine receptor alpha-3 [K04805]
Chrna4 (101823556): nicotinic acetylcholine receptor alpha-4 [K04806]
Chrna6 (101825809): nicotinic acetylcholine receptor alpha-6 [K04808]
Chrna7 (101844432): neuronal acetylcholine receptor subunit alpha-7 isoform X1 [K04809]
Chrnb2 (101842985): nicotinic acetylcholine receptor beta-2 [K04813]
Chrnb4 (101841066): nicotinic acetylcholine receptor beta-4 [K04815]
Cacna1b (101836565): LOW QUALITY PROTEIN: voltage-dependent N-type calcium channel subunit alpha-1B [K04849]
Cacna1c (101834428): voltage-dependent L-type calcium channel subunit alpha-1C isoform X23 [K04850]
Cacna1d (101825756): voltage-dependent L-type calcium channel subunit alpha-1D [K04851]
Cacna1f (101830198): voltage-dependent L-type calcium channel subunit alpha-1F [K04853]
Cacna1s (101835763): voltage-dependent L-type calcium channel subunit alpha-1S isoform X1 [K04857]
Kcnq1 (101844599): potassium voltage-gated channel subfamily KQT member 1 isoform X3 [K04926]
Kcnq2 (101823820): potassium voltage-gated channel KQT-like subfamily member 2 [K04927]
Kcnq3 (101828387): potassium voltage-gated channel KQT-like subfamily member 3 [K04928]
Kcnq4 (101840212): potassium voltage-gated channel KQT-like subfamily member 4 [K04929]
Kcnq5 (101826181): potassium voltage-gated channel KQT-like subfamily member 5 [K04930]
Itpr1 (101836776): inositol 1,4,5-trisphosphate receptor type 1 isoform X2 [K04958]
Itpr2 (101835945): inositol 1,4,5-trisphosphate receptor type 2 isoform X1 [K04959]
Itpr3 (101838704): inositol 1,4,5-trisphosphate receptor type 3 isoform X1 [K04960]
Kcnj2 (101832708): potassium inwardly-rectifying channel subfamily J member 2 [K04996]
Kcnj3 (101841535): potassium inwardly-rectifying channel subfamily J member 3 [K04997]
Kcnj6 (101823647): potassium inwardly-rectifying channel subfamily J member 6 [K05000]
Kcnj12 (101837768): potassium inwardly-rectifying channel subfamily J member 12/18 [K05005]
Fyn (101834635): tyrosine-protein kinase Fyn isoform X2 [K05703; EC 2.7.10.2]
Plcb1 (101830949): 1-phosphatidylinositol 4,5-bisphosphate phosphodiesterase beta-1 isoform X1 [K05858; EC 3.1.4.11]
Plcb3 (101834401): 1-phosphatidylinositol 4,5-bisphosphate phosphodiesterase beta-3 isoform X1 [K05858; EC 3.1.4.11]
Plcb4 (101834708): 1-phosphatidylinositol 4,5-bisphosphate phosphodiesterase beta-4 isoform X1 [K05858; EC 3.1.4.11]
Plcb2 (101842030): 1-phosphatidylinositol 4,5-bisphosphate phosphodiesterase beta-2 isoform X1 [K05858; EC 3.1.4.11]
Camk4 (101841141): calcium/calmodulin-dependent protein kinase type IV isoform X2 [K05869; EC 2.7.11.17]
Creb1 (101838929): cyclic AMP-responsive element-binding protein 1 [K05870]
Gnb3 (101842314): guanine nucleotide-binding protein G(I)/G(S)/G(T) subunit beta-3 isoform X1 [K07825]
Gng2 (101837281): guanine nucleotide-binding protein G(I)/G(S)/G(O) subunit gamma-2 isoform X2 [K07826]
Kras (101835944): GTPase KRas isoform X1 [K07827]
Nras (101841999): GTPase NRas isoform X1 [K07828]
121137054: GTPase NRas-like [K07828]
Adcy1 (101822607): adenylate cyclase type 1 [K08041; EC 4.6.1.1]
Adcy2 (101836580): adenylate cyclase type 2 isoform X2 [K08042; EC 4.6.1.1]
Adcy3 (101844476): LOW QUALITY PROTEIN: adenylate cyclase type 3 [K08043; EC 4.6.1.1]
Adcy4 (101841504): adenylate cyclase type 4 [K08044; EC 4.6.1.1]
Adcy5 (101827234): adenylate cyclase type 5 [K08045; EC 4.6.1.1]
Adcy6 (101835563): LOW QUALITY PROTEIN: adenylate cyclase type 6 [K08046; EC 4.6.1.1]
Adcy7 (101839314): adenylate cyclase type 7 isoform X2 [K08047; EC 4.6.1.1]
Adcy8 (101827170): adenylate cyclase type 8 isoform X1 [K08048; EC 4.6.1.1]
Adcy9 (101842546): adenylate cyclase type 9 isoform X2 [K08049; EC 4.6.1.1]
Creb5 (101844837): cyclic AMP-responsive element-binding protein 5 isoform X2 [K09047]
Creb3l3 (101823321): cyclic AMP-responsive element-binding protein 3-like protein 3 isoform X2 [K09048]
Creb3l4 (101826865): cyclic AMP-responsive element-binding protein 3-like protein 4 isoform X1 [K09048]
Creb3 (101834652): cyclic AMP-responsive element-binding protein 3 isoform X1 [K09048]
Creb3l1 (101837749): cyclic AMP-responsive element-binding protein 3-like protein 1 [K09048]
Creb3l2 (101844692): cyclic AMP-responsive element-binding protein 3-like protein 2 isoform X2 [K09048]
Slc5a7 (101823029): high affinity choline transporter 1 [K14387]
Slc18a3 (101829627): vesicular acetylcholine transporter [K14636]
Prkcb (101824743): protein kinase C beta type isoform X1 [K19662; EC 2.7.11.13]
Prkcg (101828136): LOW QUALITY PROTEIN: protein kinase C gamma type [K19663; EC 2.7.11.13]
Pik3cg (101833768): phosphatidylinositol 4,5-bisphosphate 3-kinase catalytic subunit gamma isoform [K21289; EC 2.7.1.153]
Pik3r6 (101844531): phosphoinositide 3-kinase regulatory subunit 6 isoform X1 [K21290]
Pik3r5 (101844631): phosphoinositide 3-kinase regulatory subunit 5 isoform X1 [K21290]
